Organism: Eimeria brunetti. Proteins placed by automatic annotation (unreviewed entries).

Sub-pathway: coproporphyrinogen-III from 5-aminolevulinate
Step 1 of 4: porphobilinogen synthase (EC 4.2.1.24). Genes: EBH_0013940 (U6L9R8)
  2 5-aminolevulinate = porphobilinogen + 2 H2O + H(+) [RHEA:24064]

Not placed at a step:
Other members. Genes: EBH_0044610 (U6LNQ3), EBH_0002620 (U6LRZ8)

Pathway: protoporphyrin-IX biosynthesis (porphyrin-containing compound metabolism) in Eimeria brunetti.
